Coenzyme A biosynthesis in Streptomyces tsukubensis NRRL18488

Class: Cofactor biosynthesis. Proteins placed by automatic annotation (unreviewed entries).

Sub-pathway: CoA from (R)-pantothenate
Step 1 of 5: pantothenate kinase (EC 2.7.1.33). Genes: coaX (STSU_014735, I2N3P4), coaA (STSU_013200, A0A7G3UMN5)
  (R)-pantothenate + ATP = (R)-4'-phosphopantothenate + ADP + H(+) [RHEA:16373]
Step 3 of 5: phosphopantothenoylcysteine decarboxylase (EC 4.1.1.36); phosphopantothenate--cysteine ligase (CTP) (EC 6.3.2.5). Genes: coaBC (STSU_029700, I2MV85)
  N-[(R)-4-phosphopantothenoyl]-L-cysteine + H(+) = (R)-4'-phosphopantetheine + CO2 [RHEA:16793]
  (R)-4'-phosphopantothenate + L-cysteine + CTP = N-[(R)-4-phosphopantothenoyl]-L-cysteine + CMP + diphosphate + H(+) [RHEA:19397]
Step 4 of 5: pantetheine-phosphate adenylyltransferase (EC 2.7.7.3). Genes: coaD (STSU_008830, A0A7G3UA28)
  (R)-4'-phosphopantetheine + ATP + H(+) = 3'-dephospho-CoA + diphosphate [RHEA:19801]
Step 5 of 5: dephospho-CoA kinase (EC 2.7.1.24). Genes: coaE (STSU_027305, I2MWJ2)
  3'-dephospho-CoA + ATP = ADP + CoA + H(+) [RHEA:18245]
